Protoheme biosynthesis in Staphylococcus piscifermentans

Class: Porphyrin-containing compound metabolism. Proteins placed by automatic annotation (unreviewed entries).

Member: coproporphyrinogen III oxidase (coproporphyrin-forming) (EC 1.3.3.15). Genes: SPI02_22180 (A0A239TY00)
  coproporphyrinogen III + 3 O2 = coproporphyrin III + 3 H2O2 [RHEA:43436]
Member: coproporphyrin ferrochelatase (EC 4.99.1.9). Genes: hemH (SPI02_22170, A0A239TZV8)
  Fe-coproporphyrin III + 2 H(+) = coproporphyrin III + Fe(2+) [RHEA:49572]
